Organism: Bremerella alba. Proteins placed by automatic annotation (unreviewed entries).

Sub-pathway: L-tryptophan from chorismate
Step 1 of 5: anthranilate synthase (EC 4.1.3.27). Genes: trpE (HOV93_31450, A0A7V9A856)
  chorismate + L-glutamine = anthranilate + pyruvate + L-glutamate + H(+) [RHEA:21732]
Step 2 of 5: anthranilate phosphoribosyltransferase (EC 2.4.2.18). Genes: trpD (HOV93_34900, A0A7V9A8P7)
  N-(5-phospho-beta-D-ribosyl)anthranilate + diphosphate = 5-phospho-alpha-D-ribose 1-diphosphate + anthranilate [RHEA:11768]
Step 3 of 5: phosphoribosylanthranilate isomerase (EC 5.3.1.24). Genes: trpF (HOV93_15750, A0A7V8V430)
  N-(5-phospho-beta-D-ribosyl)anthranilate = 1-(2-carboxyphenylamino)-1-deoxy-D-ribulose 5-phosphate [RHEA:21540]
Step 4 of 5: indole-3-glycerol-phosphate synthase (EC 4.1.1.48). Genes: trpC (HOV93_05620, A0A7V8V1W5)
  1-(2-carboxyphenylamino)-1-deoxy-D-ribulose 5-phosphate + H(+) = (1S,2R)-1-C-(indol-3-yl)glycerol 3-phosphate + CO2 + H2O [RHEA:23476]
Step 5 of 5: tryptophan synthase (EC 4.2.1.20). Genes: trpB (HOV93_31340, A0A7V8V6P1), trpA (HOV93_31350, A0A7V8V6U4)
  (1S,2R)-1-C-(indol-3-yl)glycerol 3-phosphate + L-serine = D-glyceraldehyde 3-phosphate + L-tryptophan + H2O [RHEA:10532]

Pathway: L-tryptophan biosynthesis (amino-acid biosynthesis) in Bremerella alba.
